Organism: Spirodela polyrhiza
Source: MapMan bin assignment (PLAZA 5.0)

Centromeric cohesion protection factor (1):
Spipo11G0058500

Separase (1):
Spipo15G0024100

MapMan bin: Cell cycle organisation > mitosis and meiosis > sister chromatid separation > cohesin dissociation
Identifier: 13.3.4.4
Parent bin: Cell cycle organisation > mitosis and meiosis > sister chromatid separation
Child terms with annotated genes: Cell cycle organisation > mitosis and meiosis > sister chromatid separation > cohesin dissociation > centromeric cohesion protection factor (SGO) (1); Cell cycle organisation > mitosis and meiosis > sister chromatid separation > cohesin dissociation > separase (ESP1) (1)
